Lysine metabolism in Clostridium disporicum 2789STDY5608827
Subsystem of AGORA2 Clostridium disporicum 2789STDY5608827, a genome-scale metabolic model of Clostridium disporicum 2789STDY5608827, version 2.01. It holds 6 reactions and 5 genes.

1. Acetyl-L,L-diaminopimelate aminotransferase (ACEDIPIT), EC 2.6.1.-
   2-Oxoglutarate + N6-Acetyl-LL-2,6-diaminoheptanedioate <=> N Acetyl L 2 amino 6 oxopimelate + L-glutamate  (cytosol)
   Genes: ARA36_RS00055

2. N-acetyl-L,L-diaminopimelate deacetylase irreversible (DAPDAi)
   H2O + N6-Acetyl-LL-2,6-diaminoheptanedioate => LL-2,6-Diaminoheptanedioate + Acetate  (cytosol)
   Genes: ARA36_RS12805

3. diaminopimelate epimerase (DAPE), EC 5.1.1.7
   LL-2,6-Diaminoheptanedioate <=> meso-2,6-Diaminoheptanedioate  (cytosol)
   Genes: ARA36_RS02320

4. diaminopimelate decarboxylase (DAPDC), EC 4.1.1.20
   meso-2,6-Diaminoheptanedioate + H+ => CO2 + L-lysine  (cytosol)
   Genes: ARA36_RS08300

5. homocitrate synthase (HCITS), EC 2.3.3.14
   Acetyl-CoA + 2-Oxoglutarate + H2O => CoA + H+ + Homocitrate  (cytosol)
   Genes: ARA36_RS15680

6. L-2-Amino-6-oxopimelate conversion to 2,3,4,5-Tetrahydrodipicolinate (spontaneous) (L2A6ODs)
   L-2-Amino-6-oxopimelate => H2O + H+ + 2,3,4,5-Tetrahydrodipicolinate  (cytosol)